Pathway: Ascorbate and aldarate metabolism - Citrobacter sp. TSA-1
KEGG pathway cib00053
Organism: Citrobacter sp. TSA-1 (Prokaryotes > Bacteria > Enterobacteria > Citrobacter)
Derived from the reference map by orthology, which does not show that the pathway is active here.
Class: Metabolism > Carbohydrate metabolism

[Ascorbate degradation, ascorbate => D-xylulose-5P (module M00550, complete in this genome)]
Step 1: Ascorbate => L-Ascorbate 6-phosphate. Protein N(pi)-phospho-L-histidine + Ascorbate <=> Protein histidine + L-Ascorbate 6-phosphate (R07671, EC 2.7.1.194). Catalysed by ascorbate PTS system EIIA or EIIAB component: ulaC (HF677_020995); ascorbate PTS system EIIB component: HF677_015335, ulaB (HF677_021000); ascorbate PTS system EIIC component: HF677_015340, ulaA (HF677_021005).
Step 2: L-Ascorbate 6-phosphate => 3-Dehydro-L-gulonate 6-phosphate. L-Ascorbate 6-phosphate + H2O <=> 3-Dehydro-L-gulonate 6-phosphate (R07677, EC 3.1.1.-). Catalysed by L-ascorbate 6-phosphate lactonase: ulaG (HF677_021010).
Step 3: 3-Dehydro-L-gulonate 6-phosphate => L-Xylulose 5-phosphate. 3-Dehydro-L-gulonate 6-phosphate + H+ <=> L-Xylulose 5-phosphate + CO2 (R07125, EC 4.1.1.85). Catalysed by 3-dehydro-L-gulonate-6-phosphate decarboxylase: ulaD (HF677_020990).
Step 4: L-Xylulose 5-phosphate => L-Ribulose 5-phosphate. L-Ribulose 5-phosphate <=> L-Xylulose 5-phosphate (R03244, EC 5.1.3.22). Catalysed by L-ribulose-5-phosphate 3-epimerase: HF677_020985.
Step 5: L-Ribulose 5-phosphate <=> D-Xylulose 5-phosphate (R05850, EC 5.1.3.4). Catalysed by L-ribulose-5-phosphate 4-epimerase: araD (HF677_019610), HF677_020980.

[UDP-GlcA/GalA biosynthesis, UDP-Glc => UDP-GlcA => UDP-GalA (module M00999, complete in this genome)]
Step 1: UDP-glucose => UDP-glucuronate. UDP-glucose + H2O + 2 NAD+ <=> UDP-glucuronate + 2 NADH + 2 H+ (R00286, EC 1.1.1.22). Catalysed by UDPglucose 6-dehydrogenase: ugd (HF677_009180).
Step 2: UDP-glucuronate <=> UDP-D-galacturonate (R01385, EC 5.1.3.6). Catalysed by UDP-glucuronate 4-epimerase: HF677_009185.

[Further reactions]
* D-Glucarate <=> 5-Dehydro-4-deoxy-D-glucarate. D-Glucarate <=> 5-Dehydro-4-deoxy-D-glucarate + H2O (R02752, EC 4.2.1.40). Catalysed by glucarate dehydratase: gudD (HF677_004665).
* 5-Dehydro-4-deoxy-D-glucarate <=> 2-Hydroxy-3-oxopropanoate + Pyruvate. 5-Dehydro-4-deoxy-D-glucarate <=> Pyruvate + 2-Hydroxy-3-oxopropanoate (R02754, EC 4.1.2.20). Catalysed by 2-dehydro-3-deoxyglucarate aldolase: garL (HF677_002745).
* 2-Hydroxy-3-oxopropanoate + Pyruvate <=> 2-Dehydro-3-deoxy-D-glucarate (R03277, EC 4.1.2.20). Catalysed by 2-dehydro-3-deoxyglucarate aldolase: garL.
* D-Glucarate <=> 2-Dehydro-3-deoxy-D-glucarate. D-Glucarate <=> 2-Dehydro-3-deoxy-D-glucarate + H2O (R08056, EC 4.2.1.40). Catalysed by glucarate dehydratase: gudD.
* L-Galactonate => D-Tagaturonate. L-Galactonate + NAD+ <=> D-Tagaturonate + NADH + H+ (R12146, EC 1.1.1.414). Catalysed by L-galactonate 5-dehydrogenase: HF677_020210.
* D-Galactarate <=> 5-Dehydro-4-deoxy-D-glucarate. D-Galactarate <=> 5-Dehydro-4-deoxy-D-glucarate + H2O (R05608, EC 4.2.1.42). Catalysed by galactarate dehydratase: garD (HF677_002735); L-talarate/galactarate dehydratase: HF677_011720.

[Compounds on the reference map, across all species]
Pyruvate; 2-Oxoglutarate; UDP-glucose; Ascorbate; GDP-mannose; myo-Inositol; UDP-glucuronate; D-Glucuronate; D-Arabinose; D-Xylulose 5-phosphate; L-Arabinose; D-Galacturonate; 2,5-Dioxopentanoate; L-Arabinonate; D-Tagaturonate; UDP-D-galacturonate; 3-Dehydro-L-gulonate; D-Arabinono-1,4-lactone; 5-Dehydro-4-deoxy-D-glucarate; 2-Dehydro-3-deoxy-L-arabinonate; L-Gulonate; D-Glucarate; D-Arabinonate; D-Galactarate; L-Gulono-1,4-lactone; Monodehydroascorbate; L-Ribulose 5-phosphate; L-Arabinono-1,4-lactone; L-Galactono-1,4-lactone; 2-Hydroxy-3-oxopropanoate; Threonate; L-Galactose; GDP-L-galactose; D-Glucuronolactone; beta-D-Glucuronoside; 3-Dehydro-L-threonate; L-xylo-Hexulonolactone; L-Xylulose 5-phosphate; 2-Dehydro-3-deoxy-D-xylonate; 2-Dehydro-3-deoxy-D-glucarate; 1-Phospho-alpha-D-galacturonate; (4R,5S)-4,5,6-Trihydroxy-2,3-dioxohexanoate; D-Glucuronate 1-phosphate; L-Xylonate; L-Lyxonate; Dehydroascorbate; Dehydro-D-arabinono-1,4-lactone; 3-Dehydro-L-gulonate 6-phosphate; L-Gulose; L-Gulose 1-phosphate; GDP-L-gulose; beta-L-Galactose 1-phosphate; L-Galactonate; L-Ascorbate 6-phosphate; D-Galactaro-1,5-lactone; D-Galactaro-1,4-lactone; L-Galactono-1,5-lactone

[Modules complete in this genome]
* Ascorbate degradation, ascorbate => D-xylulose-5P (M00550)
* UDP-GlcA/GalA biosynthesis, UDP-Glc => UDP-GlcA => UDP-GalA (M00999)

[Related pathways]
* Citrate cycle (TCA cycle); Pentose and glucuronate interconversions; Fructose and mannose metabolism; Amino sugar and nucleotide sugar metabolism; Glyoxylate and dicarboxylate metabolism
